# Vancomycin resistance - Proteus terrae subsp. cibarius
KEGG pathway pcib01502
Organism: Proteus terrae subsp. cibarius (Prokaryotes > Bacteria > Enterobacteria > Proteus)
Derived from the reference map by orthology, which does not show that the pathway is active here.
Class: Human Diseases > Drug resistance: antimicrobial

[Genes]
* ddlA (F9282_09435): D-alanine--D-alanine ligase [K01921; EC 6.3.2.4]
* alr (F9282_17840): alanine racemase [K01775; EC 5.1.1.1]
* alr (F9282_10770): alanine racemase [K01775; EC 5.1.1.1]
* murF (F9282_13865): UDP-N-acetylmuramoyl-tripeptide--D-alanyl-D-alanine ligase [K01929; EC 6.3.2.10]
* mraY (F9282_13860): phospho-N-acetylmuramoyl-pentapeptide-transferase [K01000; EC 2.7.8.13]
* murG (F9282_13845): undecaprenyldiphospho-muramoylpentapeptide beta-N-acetylglucosaminyltransferase [K02563; EC 2.4.1.227]
* F9282_14965: vancomycin resistance protein [K18346]
